# Amino sugar and nucleotide sugar metabolism - Aggregatibacter actinomycetemcomitans D11S-1
KEGG pathway aat00520
Organism: Aggregatibacter actinomycetemcomitans D11S-1 (Prokaryotes > Bacteria > other Gammaproteobacteria > Aggregatibacter)
Projected from a reference pathway through KEGG orthologs, so not all of it need apply to this organism.
Class: Metabolism > Carbohydrate metabolism

## UDP-MurNAc biosynthesis, Fru-6P => UDP-MurNAc (module M00995, complete in this genome)
1. D-Fructose 6-phosphate => D-Glucosamine 6-phosphate. L-Glutamine + D-Fructose 6-phosphate <=> L-Glutamate + D-Glucosamine 6-phosphate (R00768, EC 2.6.1.16). Catalysed by glutamine---fructose-6-phosphate transaminase (isomerizing): D11S_0681.
2. D-Glucosamine 6-phosphate <=> alpha-D-Glucosamine 1-phosphate. alpha-D-Glucosamine 1-phosphate <=> D-Glucosamine 6-phosphate (R02060, EC 5.4.2.10). Catalysed by phosphoglucosamine mutase: glmM (D11S_0935).
3. alpha-D-Glucosamine 1-phosphate => N-Acetyl-alpha-D-glucosamine 1-phosphate. Acetyl-CoA + alpha-D-Glucosamine 1-phosphate <=> CoA + N-Acetyl-alpha-D-glucosamine 1-phosphate (R05332, EC 2.3.1.157). Catalysed by bifunctional UDP-N-acetylglucosamine pyrophosphorylase / glucosamine-1-phosphate N-acetyltransferase: glmU (D11S_0282).
4. N-Acetyl-alpha-D-glucosamine 1-phosphate => UDP-N-acetyl-alpha-D-glucosamine. UTP + N-Acetyl-alpha-D-glucosamine 1-phosphate <=> Diphosphate + UDP-N-acetyl-alpha-D-glucosamine (R00416, EC 2.7.7.23). Catalysed by bifunctional UDP-N-acetylglucosamine pyrophosphorylase / glucosamine-1-phosphate N-acetyltransferase: glmU.
5. UDP-N-acetyl-alpha-D-glucosamine => UDP-N-acetyl-3-(1-carboxyvinyl)-D-glucosamine. Phosphoenolpyruvate + UDP-N-acetyl-alpha-D-glucosamine <=> UDP-N-acetyl-3-(1-carboxyvinyl)-D-glucosamine + Orthophosphate (R00660, EC 2.5.1.7). Catalysed by UDP-N-acetylglucosamine 1-carboxyvinyltransferase: D11S_1479.
6. UDP-N-acetyl-3-(1-carboxyvinyl)-D-glucosamine => UDP-N-acetylmuramate. UDP-N-acetylmuramate + NAD+ <=> UDP-N-acetyl-3-(1-carboxyvinyl)-D-glucosamine + NADH + H+ (R03191, EC 1.3.1.98). Catalysed by UDP-N-acetylmuramate dehydrogenase: murB (D11S_0213). Alternatively: UDP-N-acetylmuramate + NADP+ <=> UDP-N-acetyl-3-(1-carboxyvinyl)-D-glucosamine + NADPH + H+ (R03192, EC 1.3.1.98). Catalysed by UDP-N-acetylmuramate dehydrogenase: murB.

## UDP-Gal biosynthesis, Gal => UDP-Gal (module M00554, complete in this genome)
1. alpha-D-Galactose => alpha-D-Galactose 1-phosphate. ATP + alpha-D-Galactose <=> ADP + alpha-D-Galactose 1-phosphate (R01092, EC 2.7.1.6). Catalysed by galactokinase: D11S_0852.
2. alpha-D-Galactose 1-phosphate <=> UDP-alpha-D-galactose. UDP-glucose + alpha-D-Galactose 1-phosphate <=> D-Glucose 1-phosphate + UDP-alpha-D-galactose (R00955, EC 2.7.7.12). Catalysed by UDPglucose--hexose-1-phosphate uridylyltransferase: D11S_0851.

## GDP-Man biosynthesis, Fru-6P => GDP-Man (module M01000, partly present)
1. D-Fructose 6-phosphate <=> D-Mannose 6-phosphate. D-Mannose 6-phosphate <=> D-Fructose 6-phosphate (R00772, EC 5.3.1.8). Catalysed by mannose-6-phosphate isomerase: D11S_1161.
2. D-Mannose 6-phosphate <=> D-Mannose 1-phosphate (R01818, EC 5.4.2.8). Catalysed by phosphomannomutase: D11S_0141, D11S_0653.
3. D-Mannose 1-phosphate <=> GDP-mannose. Reaction R00885. No gene is listed for this step.

## Further reactions
  1,6-Anhydro-N-acetyl-beta-muramate => N-Acetylmuramic acid 6-phosphate. ATP + 1,6-Anhydro-N-acetyl-beta-muramate + H2O <=> ADP + N-Acetylmuramic acid 6-phosphate (R12755, EC 2.7.1.170). Catalysed by anhydro-N-acetylmuramic acid kinase: D11S_0283.
  D-Glucose 1-phosphate <=> UDP-glucose. UTP + D-Glucose 1-phosphate <=> Diphosphate + UDP-glucose (R00289, EC 2.7.7.9). Catalysed by UTP--glucose-1-phosphate uridylyltransferase: D11S_0652.
  N-Acetyl-D-glucosamine => N-Acetyl-D-glucosamine 6-phosphate. ATP + N-Acetyl-D-glucosamine <=> ADP + N-Acetyl-D-glucosamine 6-phosphate (R01201, EC 2.7.1.59). Catalysed by N-acetylglucosamine kinase: D11S_1691.
  UDP-glucose <=> UDP-alpha-D-galactose (R00291, EC 5.1.3.2). Catalysed by UDP-glucose 4-epimerase: D11S_1175.
  D-Glucosamine 6-phosphate => D-Fructose 6-phosphate. D-Glucosamine 6-phosphate + H2O <=> D-Fructose 6-phosphate + Ammonia (R00765, EC 3.5.99.6). Catalysed by glucosamine-6-phosphate deaminase: nagB (D11S_1579).
  N-Acetyl-D-mannosamine => N-Acetyl-D-mannosamine 6-phosphate. ATP + N-Acetyl-D-mannosamine <=> ADP + N-Acetyl-D-mannosamine 6-phosphate (R02705, EC 2.7.1.60). Catalysed by N-acylmannosamine kinase: D11S_1582.
  N-Acetyl-D-mannosamine 6-phosphate <=> N-Acetyl-D-glucosamine 6-phosphate. N-Acetyl-D-glucosamine 6-phosphate <=> N-Acetyl-D-mannosamine 6-phosphate (R02087, EC 5.1.3.9). Catalysed by N-acylglucosamine-6-phosphate 2-epimerase: D11S_1583.
  N-Acetyl-D-glucosamine 6-phosphate => D-Glucosamine 6-phosphate. N-Acetyl-D-glucosamine 6-phosphate + H2O <=> D-Glucosamine 6-phosphate + Acetate (R02059, EC 3.5.1.25). Catalysed by N-acetylglucosamine-6-phosphate deacetylase: nagA (D11S_1578).
  N-Acetyl-D-glucosamine => N-Acetyl-D-glucosamine 6-phosphate. Protein N(pi)-phospho-L-histidine + N-Acetyl-D-glucosamine <=> Protein histidine + N-Acetyl-D-glucosamine 6-phosphate (R05199, EC 2.7.1.193). Catalysed by sugar PTS system EIIA component: D11S_0975; N-acetylglucosamine PTS system EIICBA or EIICB component: D11S_1587.
  Chitobiose => N-Acetyl-D-glucosamine. Chitobiose + H2O <=> 2 N-Acetyl-D-glucosamine (R00022, EC 3.2.1.52). Catalysed by beta-N-acetylhexosaminidase: D11S_1953; hexosaminidase: D11S_0869.
  N-Acetylmuramic acid 6-phosphate <=> N-Acetyl-D-glucosamine 6-phosphate. (R)-Lactate + N-Acetyl-D-glucosamine 6-phosphate <=> N-Acetylmuramic acid 6-phosphate + H2O (R08555, EC 4.2.1.126). Catalysed by N-acetylmuramic acid 6-phosphate etherase: D11S_0284.
  N-Acetylmuramate => N-Acetylmuramic acid 6-phosphate. N-Acetylmuramate + Protein N(pi)-phospho-L-histidine <=> N-Acetylmuramic acid 6-phosphate + Protein histidine (R08559, EC 2.7.1.192). Catalysed by sugar PTS system EIIA component: D11S_0975.
  alpha-D-Glucose 6-phosphate <=> beta-D-Fructose 6-phosphate (R02740, EC 5.3.1.9). Catalysed by glucose-6-phosphate isomerase: D11S_0990.
  alpha-D-Glucose 6-phosphate <=> D-Fructose 6-phosphate (R13199, EC 5.3.1.9). Catalysed by glucose-6-phosphate isomerase: D11S_0990.
  D-Glucose 1-phosphate <=> ADP-glucose. ATP + D-Glucose 1-phosphate <=> Diphosphate + ADP-glucose (R00948, EC 2.7.7.27). Catalysed by glucose-1-phosphate adenylyltransferase: glgC (D11S_1311).
  D-Glucose 1-phosphate => dTDP-glucose. dTTP + D-Glucose 1-phosphate <=> Diphosphate + dTDP-glucose (R02328, EC 2.7.7.24). Catalysed by glucose-1-phosphate thymidylyltransferase: D11S_1709.
  D-Mannose => D-Mannose 6-phosphate. Protein N(pi)-phospho-L-histidine + D-Mannose <=> Protein histidine + D-Mannose 6-phosphate (R02630, EC 2.7.1.191). Catalysed by mannose PTS system EIIAB component: D11S_0159, D11S_0336; mannose PTS system EIIC component: D11S_0160, D11S_0335; mannose PTS system EIID component: D11S_0161, D11S_0334.
  D-Glucose => alpha-D-Glucose 6-phosphate. Protein N(pi)-phospho-L-histidine + D-Glucose <=> Protein histidine + alpha-D-Glucose 6-phosphate (R02738, EC 2.7.1.199). Catalysed by sugar PTS system EIIA component: D11S_0975; glucose PTS system EIICB or EIICBA component: D11S_1163.

## Compounds on the reference map, across all species
UDP-glucose; D-Glucose; UDP-N-acetyl-alpha-D-glucosamine; UDP-alpha-D-galactose; D-Fructose 6-phosphate; D-Fructose; GDP-mannose; D-Glucose 1-phosphate; CMP-N-acetylneuraminate; N-Acetyl-D-glucosamine; D-Mannose; UDP-glucuronate; D-Xylose; UDP-D-xylose; D-Glucuronate; UDP-N-acetyl-D-galactosamine; D-Arabinose; L-Arabinose; alpha-D-Glucose; N-Acetylneuraminate; D-Mannose 6-phosphate; GDP-L-fucose; D-Glucosamine; D-Galacturonate; D-Glucosamine 6-phosphate; N-Acetyl-D-glucosamine 6-phosphate; GDP-glucose; alpha-D-Galactose 1-phosphate; Chitin; ADP-glucose; CDP-glucose; UDP-D-galacturonate; D-Mannose 1-phosphate; N-Acetyl-D-mannosamine; alpha-D-Glucose 6-phosphate; Pectin; Chitosan; UDP-L-arabinose; GDP-D-mannuronate; alpha-D-Galactose; Ferricytochrome b5; Ferrocytochrome b5; L-Fucose; UDP-N-acetylmuramate; N-Acetyl-D-galactosamine; UDP-N-acetyl-D-mannosamine; CDP-4-dehydro-6-deoxy-D-glucose; GDP-4-dehydro-6-deoxy-D-mannose; UDP-apiose; Chitobiose; CDP-abequose; UDP-L-rhamnose; GDP-L-galactose; 1,4-beta-D-Xylan; Arabinan; N-Acetylmuramate; GDP-6-deoxy-D-talose; L-Fucose 1-phosphate; GDP-6-deoxy-D-mannose; N-Glycoloyl-neuraminate; CDP-3,6-dideoxy-D-glucose; CDP-3,6-dideoxy-D-mannose; CMP-N-glycoloylneuraminate; UDP-alpha-D-galactofuranose; beta-L-Arabinose 1-phosphate; 1-Phospho-alpha-D-galacturonate; UDP-4-dehydro-6-deoxy-D-glucose; N-Acetyl-D-mannosamine 6-phosphate; CDP-4-dehydro-3,6-dideoxy-D-glucose; N-Acetyl-alpha-D-glucosamine 1-phosphate; UDP-N-acetyl-2-amino-2-deoxy-D-glucuronate; UDP-2-acetamido-4-dehydro-2,6-dideoxyglucose; UDP-2-acetamido-4-amino-2,4,6-trideoxy-alpha-D-glucose; UDP-N-acetyl-3-(1-carboxyvinyl)-D-glucosamine; D-Glucuronate 1-phosphate; D-Glucosaminide; alpha-D-Glucosamine 1-phosphate; UDP-N-acetyl-D-mannosaminouronate; N-Acetylneuraminate 9-phosphate; D-Galactosamine 6-phosphate; UDP-6-sulfoquinovose; UDP-N-acetyl-D-galactosaminuronic acid; GDP-L-gulose; UDP-L-Ara4N; UDP-L-Ara4FN; UDP-L-Ara4O; Undecaprenyl phosphate alpha-L-Ara4FN; Undecaprenyl phosphate alpha-L-Ara4N; alpha-D-Arabinopyranose 1-phosphate; N-Acetylmuramic acid 6-phosphate; GDP-D-arabinopyranose; CDP-4-dehydro-3,6-dideoxy-D-glucose epimer; CDP-ascarylose; UDP-4-keto-rhamnose; N-Acetyl-alpha-D-galactosamine 1-phosphate; UDP-L-arabinofuranose; UDP-2,3-diacetamido-2,3-dideoxy-alpha-D-glucuronate; UDP-2,3-diacetamido-2,3-dideoxy-alpha-D-mannuronate; 1,6-Anhydro-N-acetyl-beta-muramate; UDP-2-acetamido-2,6-dideoxy-beta-L-arabino-hexos-4-ulose; UDP-4-amino-4,6-dideoxy-N-acetyl-beta-L-altrosamine; UDP-2,4-bis(acetamido)-2,4,6-trideoxy-beta-L-altropyranose; 2,4-Bis(acetamido)-2,4,6-trideoxy-beta-L-altropyranose; Pseudaminic acid; CMP-pseudaminic acid; UDP-N,N'-diacetylbacillosamine; UDP-2-acetamido-3-amino-2,3-dideoxy-alpha-D-glucuronate; UDP-2-acetamido-2-deoxy-alpha-D-ribo-hex-3-uluronate; N,N'-Diacetyllegionaminate; CMP-N,N'-diacetyllegionaminate; 2,4-Diacetamido-2,4,6-trideoxy-D-mannopyranose; GDP-4-amino-4,6-dideoxy-alpha-D-mannose; GDP-4-acetamido-4,6-dideoxy-alpha-D-mannose; 3-Deoxy-D-glycero-D-galacto-non-2-ulopyranosonate; N-Acetylmuramic acid alpha-1-phosphate; 3-Deoxy-D-glycero-D-galacto-non-2-ulopyranosonate 9-phosphate; CMP-3-deoxy-D-glycero-D-galacto-non-2-ulopyranosonate; alpha-D-Galactosamine 1-phosphate

## Modules complete in this genome
  UDP-Gal biosynthesis, Gal => UDP-Gal (M00554)
  UDP-GlcNAc biosynthesis, prokaryotes, Fru-6P => UDP-GlcNAc (M00909)
  UDP-MurNAc biosynthesis, Fru-6P => UDP-MurNAc (M00995)

## Related pathways
  Glycolysis / Gluconeogenesis; Pentose and glucuronate interconversions; Fructose and mannose metabolism; Galactose metabolism; Ascorbate and aldarate metabolism; Starch and sucrose metabolism; Polyketide sugar unit biosynthesis; Acarbose and validamycin biosynthesis; Lipopolysaccharide biosynthesis; Peptidoglycan biosynthesis
